Organism: Neisseria meningitidis MC58, genome GCF_000008805.1 (Betaproteobacteria); 7 of 9 orthologous groups of one pathway present.

- NadB, Aspartate oxidase (COG0029; EC 1.4.3.16): NMB_RS02050 (WP_002222010.1, 502 aa)
  L-aspartate + O2 = iminosuccinate + H2O2
- NadA, Quinolinate synthase (COG0379; EC 2.5.1.72): NMB_RS02060 (WP_002222012.1, 370 aa)
  iminosuccinate + dihydroxyacetone phosphate = quinolinate + phosphate + 2 H2O + H(+)
- NadC, Nicotinate-nucleotide pyrophosphorylase (COG0157; EC 2.4.2.19): NMB_RS02070 (WP_002218766.1, 293 aa)
  nicotinate beta-D-ribonucleotide + CO2 + diphosphate = quinolinate + 5-phospho-alpha-D-ribose 1-diphosphate + 2 H(+)
- PncB, Nicotinate phosphoribosyltransferase (COG1488; EC 6.3.4.21): NMB_RS07820 (WP_002225072.1, 402 aa)
  5-phospho-alpha-D-ribose 1-diphosphate + nicotinate + ATP + H2O = nicotinate beta-D-ribonucleotide + ADP + phosphate + diphosphate
- NadD, Nicotinate mononucleotide adenylyltransferase (COG1057; EC 2.7.7.18): NMB_RS10555 (WP_002223158.1, 201 aa)
  nicotinate beta-D-ribonucleotide + ATP + H(+) = deamido-NAD(+) + diphosphate
- NadE, NAD+ synthase (COG0171; EC 6.3.1.5): NMB_RS07075 (WP_009348575.1, 273 aa)
  deamido-NAD(+) + NH4(+) + ATP = AMP + diphosphate + NAD(+) + H(+)
- PncC, Nicotinamide mononucleotide deamidase (COG1546; EC 3.5.1.42): NMB_RS00235 (WP_002215245.1, 161 aa)
  beta-nicotinamide D-ribonucleotide + H2O = nicotinate beta-D-ribonucleotide + NH4(+)
Not found in this genome: NadR (COG1056), NadR3 (COG3172)

Pathway or system: NAD biosynthesis.
